# Peptidoglycan biosynthesis - Prevotella fusca
KEGG pathway pfus00550
Organism: Prevotella fusca (Prokaryotes > Bacteria > Bacteroidota > Prevotella)
Derived from the reference map by orthology, which does not show that the pathway is active here.
Class: Metabolism > Glycan biosynthesis and metabolism

[Reactions]
UDP-N-acetyl-alpha-D-glucosamine => UDP-N-acetyl-3-(1-carboxyvinyl)-D-glucosamine. Phosphoenolpyruvate + UDP-N-acetyl-alpha-D-glucosamine <=> UDP-N-acetyl-3-(1-carboxyvinyl)-D-glucosamine + Orthophosphate (R00660, EC 2.5.1.7). Catalysed by UDP-N-acetylglucosamine 1-carboxyvinyltransferase: ADJ77_05135.
UDP-N-acetyl-3-(1-carboxyvinyl)-D-glucosamine => UDP-N-acetylmuramate. UDP-N-acetylmuramate + NAD+ <=> UDP-N-acetyl-3-(1-carboxyvinyl)-D-glucosamine + NADH + H+ (R03191, EC 1.3.1.98). Catalysed by UDP-N-acetylmuramate dehydrogenase: ADJ77_07825.
UDP-N-acetylmuramate => UDP-N-acetylmuramoyl-L-alanine. ATP + UDP-N-acetylmuramate + L-Alanine <=> ADP + Orthophosphate + UDP-N-acetylmuramoyl-L-alanine (R03193, EC 6.3.2.8). Catalysed by UDP-N-acetylmuramate--alanine ligase: ADJ77_05345.
UDP-N-acetylmuramoyl-L-alanine => UDP-N-acetylmuramoyl-L-alanyl-D-glutamate. ATP + UDP-N-acetylmuramoyl-L-alanine + D-Glutamate <=> ADP + Orthophosphate + UDP-N-acetylmuramoyl-L-alanyl-D-glutamate (R02783, EC 6.3.2.9). Catalysed by UDP-N-acetylmuramoylalanine--D-glutamate ligase: ADJ77_05330.
UDP-N-acetylmuramoyl-L-alanyl-gamma-D-glutamyl-L-lysine + D-Alanyl-D-alanine => UDPMurNAc(oyl-L-Ala-D-gamma-Glu-L-Lys-D-Ala-D-Ala). ATP + UDP-N-acetylmuramoyl-L-alanyl-gamma-D-glutamyl-L-lysine + D-Alanyl-D-alanine <=> ADP + Orthophosphate + UDPMurNAc(oyl-L-Ala-D-gamma-Glu-L-Lys-D-Ala-D-Ala) (R04573, EC 6.3.2.10). Catalysed by Alr-MurF fusion protein: ADJ77_12990; UDP-N-acetylmuramoyl-tripeptide--D-alanyl-D-alanine ligase: ADJ77_00080.
UDPMurNAc(oyl-L-Ala-D-gamma-Glu-L-Lys-D-Ala-D-Ala) + di-trans,poly-cis-Undecaprenyl phosphate => MurAc(oyl-L-Ala-D-gamma-Glu-L-Lys-D-Ala-D-Ala)-diphospho-undecaprenol. UDPMurNAc(oyl-L-Ala-D-gamma-Glu-L-Lys-D-Ala-D-Ala) + di-trans,poly-cis-Undecaprenyl phosphate <=> UMP + MurAc(oyl-L-Ala-D-gamma-Glu-L-Lys-D-Ala-D-Ala)-diphospho-undecaprenol (R05629, EC 2.7.8.13). Catalysed by phospho-N-acetylmuramoyl-pentapeptide-transferase: ADJ77_05325.
MurAc(oyl-L-Ala-D-gamma-Glu-L-Lys-D-Ala-D-Ala)-diphospho-undecaprenol => Undecaprenyl-diphospho-N-acetylmuramoyl-(N-acetylglucosamine)-L-alanyl-gamma-D-glutamyl-L-lysyl-D-alanyl-D-alanine. MurAc(oyl-L-Ala-D-gamma-Glu-L-Lys-D-Ala-D-Ala)-diphospho-undecaprenol + UDP-N-acetyl-alpha-D-glucosamine <=> Undecaprenyl-diphospho-N-acetylmuramoyl-(N-acetylglucosamine)-L-alanyl-gamma-D-glutamyl-L-lysyl-D-alanyl-D-alanine + UDP (R05662, EC 2.4.1.227). Catalysed by UDP-N-acetylglucosamine--N-acetylmuramyl-(pentapeptide) pyrophosphoryl-undecaprenol N-acetylglucosamine transferase: ADJ77_05340.
UDP-N-acetylmuramoyl-L-alanyl-D-glutamate => UDP-N-acetylmuramoyl-L-alanyl-gamma-D-glutamyl-meso-2,6-diaminopimelate. ATP + UDP-N-acetylmuramoyl-L-alanyl-D-glutamate + meso-2,6-Diaminoheptanedioate <=> ADP + Orthophosphate + UDP-N-acetylmuramoyl-L-alanyl-gamma-D-glutamyl-meso-2,6-diaminopimelate (R02788, EC 6.3.2.13). Catalysed by UDP-N-acetylmuramoyl-L-alanyl-D-glutamate--2,6-diaminopimelate ligase: ADJ77_05320.
UDP-N-acetylmuramoyl-L-alanyl-gamma-D-glutamyl-meso-2,6-diaminopimelate + D-Alanyl-D-alanine => UDP-N-acetylmuramoyl-L-alanyl-D-glutamyl-6-carboxy-L-lysyl-D-alanyl-D-alanine. ATP + UDP-N-acetylmuramoyl-L-alanyl-gamma-D-glutamyl-meso-2,6-diaminopimelate + D-Alanyl-D-alanine <=> ADP + Orthophosphate + UDP-N-acetylmuramoyl-L-alanyl-D-glutamyl-6-carboxy-L-lysyl-D-alanyl-D-alanine (R04617, EC 6.3.2.10). Catalysed by Alr-MurF fusion protein: ADJ77_12990; UDP-N-acetylmuramoyl-tripeptide--D-alanyl-D-alanine ligase: ADJ77_00080.
UDP-N-acetylmuramoyl-L-alanyl-D-glutamyl-6-carboxy-L-lysyl-D-alanyl-D-alanine + di-trans,poly-cis-Undecaprenyl phosphate => Undecaprenyl-diphospho-N-acetylmuramoyl-L-alanyl-D-glutamyl-meso-2,6-diaminopimeloyl-D-alanyl-D-alanine. UDP-N-acetylmuramoyl-L-alanyl-D-glutamyl-6-carboxy-L-lysyl-D-alanyl-D-alanine + di-trans,poly-cis-Undecaprenyl phosphate <=> UMP + Undecaprenyl-diphospho-N-acetylmuramoyl-L-alanyl-D-glutamyl-meso-2,6-diaminopimeloyl-D-alanyl-D-alanine (R05630, EC 2.7.8.13). Catalysed by phospho-N-acetylmuramoyl-pentapeptide-transferase: ADJ77_05325.
Undecaprenyl-diphospho-N-acetylmuramoyl-L-alanyl-D-glutamyl-meso-2,6-diaminopimeloyl-D-alanyl-D-alanine => Undecaprenyl-diphospho-N-acetylmuramoyl-(N-acetylglucosamine)-L-alanyl-D-glutamyl-meso-2,6-diaminopimeloyl-D-alanyl-D-alanine. Undecaprenyl-diphospho-N-acetylmuramoyl-L-alanyl-D-glutamyl-meso-2,6-diaminopimeloyl-D-alanyl-D-alanine + UDP-N-acetyl-alpha-D-glucosamine <=> Undecaprenyl-diphospho-N-acetylmuramoyl-(N-acetylglucosamine)-L-alanyl-D-glutamyl-meso-2,6-diaminopimeloyl-D-alanyl-D-alanine + UDP (R05032, EC 2.4.1.227). Catalysed by UDP-N-acetylglucosamine--N-acetylmuramyl-(pentapeptide) pyrophosphoryl-undecaprenol N-acetylglucosamine transferase: ADJ77_05340.
UDP-N-acetyl-3-(1-carboxyvinyl)-D-glucosamine => UDP-N-acetylmuramate. UDP-N-acetylmuramate + NADP+ <=> UDP-N-acetyl-3-(1-carboxyvinyl)-D-glucosamine + NADPH + H+ (R03192, EC 1.3.1.98). Catalysed by UDP-N-acetylmuramate dehydrogenase: ADJ77_07825.
D-Alanine <=> D-Alanyl-D-alanine. ATP + 2 D-Alanine <=> ADP + Orthophosphate + D-Alanyl-D-alanine (R01150, EC 6.3.2.4). Catalysed by D-alanine-D-alanine ligase: ADJ77_00285.
trans,trans-Farnesyl diphosphate => di-trans,poly-cis-Undecaprenyl diphosphate. trans,trans-Farnesyl diphosphate + 8 Isopentenyl diphosphate <=> di-trans,poly-cis-Undecaprenyl diphosphate + 8 Diphosphate (R06447, EC 2.5.1.31). Catalysed by undecaprenyl diphosphate synthase: ADJ77_06625.
di-trans,poly-cis-Undecaprenyl diphosphate => di-trans,poly-cis-Undecaprenyl phosphate. di-trans,poly-cis-Undecaprenyl diphosphate + H2O <=> di-trans,poly-cis-Undecaprenyl phosphate + Orthophosphate (R05627, EC 3.6.1.27). Catalysed by undecaprenyl-diphosphatase: ADJ77_03860; undecaprenyl-diphosphatase: ADJ77_10195.

[Other genes on the map]
ADJ77_09075: peptidoglycan transglycosylase [K03814; EC 2.4.99.28]
ADJ77_08360: penicillin-binding protein [K05366; EC 2.4.99.28, 3.4.16.4]
ADJ77_02400: transglycosylase [K05366; EC 2.4.99.28, 3.4.16.4]
ADJ77_04235: penicillin-binding protein [K05515; EC 3.4.16.4]
ADJ77_09930: penicillin-binding protein [K05515; EC 3.4.16.4]
ADJ77_05315: penicillin-binding protein [K03587; EC 3.4.16.4]
ADJ77_00740: D-alanyl-D-alanine carboxypeptidase [K07259; EC 3.4.16.4, 3.4.21.-]
